Polypeptide chain elongation in Lentibacillus cibarius

Class: Protein biosynthesis. Proteins placed by automatic annotation (unreviewed entries).

Other members. Genes: efp (FH966_13760, A0A549YLC3)
